Pathway: Biosynthesis of various siderophores - Glutamicibacter arilaitensis
KEGG pathway aai00975
Organism: Glutamicibacter arilaitensis (Prokaryotes > Bacteria > Actinomycetota > Glutamicibacter)
The steps and any description are KEGG's general ones. This genome's genes are matched to them by orthology.
Class: Metabolism > Biosynthesis of other secondary metabolites

Reactions
Links L-2,4-Diaminobutanoate and 1,3-Diaminopropane. L-2,4-Diaminobutanoate <=> 1,3-Diaminopropane + CO2 (R07650, EC 4.1.1.86). Catalysed by L-2,4-diaminobutyrate decarboxylase: AARI_09570.
Cadaverine + FADH2 + Oxygen <=> N-Hydroxycadaverine + FAD + H2O (R13598, EC 1.14.13.-). Catalysed by putrescine/cadaverine/1,3-diaminopropane N-hydroxylase: AARI_09560.
